Organism: Aspergillus alliaceus. Proteins placed by automatic annotation (unreviewed entries).

Member: acyl-CoA oxidase (EC 1.3.3.6). Genes: POX1 (ETB97_004696, A0A8H6E3N4)
  a 2,3-saturated acyl-CoA + O2 = a (2E)-enoyl-CoA + H2O2 [RHEA:38959]
Other members. Genes: ETB97_008905 (A0A8H6EAN8)

Pathway: peroxisomal fatty acid beta-oxidation (lipid metabolism) in Aspergillus alliaceus.
